Organism: Sorghum bicolor
Source: MapMan bin assignment (PLAZA 5.0)

Genes assigned to this bin (5):
- LOC110430309 (serine/arginine-rich splicing factor RS2Z33-like)
- LOC8059125 (serine/arginine-rich splicing factor RS2Z32)
- LOC8067361 (serine/arginine-rich splicing factor RS2Z32)
- LOC8080922 (serine/arginine-rich splicing factor RS2Z33)
- LOC8080924 (serine/arginine-rich splicing factor RS2Z33)

MapMan bin: RNA processing > pre-mRNA splicing > spliceosome-associated non-snRNP factor activities > splicing factor (RSZ32/33)
Identifier: 16.2.6.5
Parent bin: RNA processing > pre-mRNA splicing > spliceosome-associated non-snRNP factor activities
